A KEGG organism pathway
Organism: Lactiplantibacillus paraplantarum (Prokaryotes > Bacteria > Bacilli > Lactiplantibacillus)
The steps and any description are KEGG's general ones. This genome's genes are matched to them by orthology.

[Genes]
  ASU28_06490: 5-formyltetrahydrofolate cyclo-ligase [K01934; EC 6.3.3.2]
  ASU28_07740: dihydrofolate reductase [K00287; EC 1.5.1.3]
  glyA (ASU28_10265): serine hydroxymethyltransferase [K00600; EC 2.1.2.1]
  ASU28_07745: thymidylate synthase [K00560; EC 2.1.1.45]
  ASU28_05170: homocysteine methyltransferase [K00547; EC 2.1.1.10]

The pathway described above: Folate transport and metabolism - Lactiplantibacillus paraplantarum
KEGG pathway lpx04981
Class: Organismal Systems > Digestive system
